L-glutamate biosynthesis I

Organism: Ruegeria pomeroyi DSS-3
Source: RPOM246200Cyc 24.0 (computationally predicted pathway/genome database)

Reaction steps:
1. H+ + L-glutamine + 2-oxoglutarate + NADPH => 2 L-glutamate + NADP+ (EC 1.4.1.13; GLUTAMATESYN-RXN)
   enzyme: dihydropyrimidine dehydrogenase subunit A, encoded by SPO_RS19135
   enzyme: glutamate synthase subunit alpha, encoded by SPO_RS19125

Genes (2): SPO_RS19135, SPO_RS19125

Identifier: GLUTSYN-PWY
Pathway class: L-glutamate Biosynthesis
Part of: ammonia assimilation cycle III
Linked pathways: L-glutamine -> L-glutamine biosynthesis I
Evidence: computational
